Pathway: Aminobenzoate degradation - Candidatus Cloacimonas acidaminovorans
KEGG pathway caci00627
Organism: Candidatus Cloacimonas acidaminovorans (Prokaryotes > Bacteria > Cloacimonadota > Cloacimonas)
The steps and any description are KEGG's general ones. This genome's genes are matched to them by orthology.
Class: Metabolism > Xenobiotics biodegradation and metabolism

Reactions:
Benzoyl phosphate => Benzoate. Benzoyl phosphate + H2O <=> Benzoate + Orthophosphate (R01421, EC 3.6.1.7). Catalysed by acylphosphatase: CLOAM0741.
3-Hydroxy-5-oxohexanoate => 3-Hydroxy-5-oxohexanoyl-CoA. 3-Hydroxy-5-oxohexanoate + Acetyl-CoA <=> 3-Hydroxy-5-oxohexanoyl-CoA + Acetate (R07832, EC 2.8.3.8). Catalysed by acetate CoA/acetoacetate CoA-transferase alpha subunit: atoD (CLOAM0042); acetate CoA/acetoacetate CoA-transferase beta subunit: atoA (CLOAM0043).
